Carbon fixation pathways in prokaryotes - Chlamydia muridarum Nigg
KEGG pathway cmu00720
Organism: Chlamydia muridarum Nigg (Prokaryotes > Bacteria > Chlamydiota > Chlamydia)
Derived from the reference map by orthology, which does not show that the pathway is active here.
Class: Metabolism > Energy metabolism

Carbon fixation is an important pathway for autotrophs living in various environments. Plants and cyanobacteria fix CO2 as organic compounds using solar energy mainly by the reductive pentose phosphate cycle (also called Calvin cycle, Calvin-Benson cycle, or Calvin-Benson-Bassham cycle). There are, at least, five additional carbon fixation pathways known to exist in autotrophic bacteria and archaea, which differ in reducing compounds, energy source, and oxygen sensitivity of enzymes. (i) The reductive citric acid cycle (Arnon-Buchanan cycle) is found in microaerophiles and anaerobes, such as green sulfur bacteria. In one complete turn of this cycle, four molecules of CO2 are fixed by the enzymes that are sensitive to oxygen, resulting in the production of one molecule of oxaloacetate, which is itself an intermediate of the cycle. (ii) The reductive acetyl-CoA pathway (Wood-Ljungdahl pathway) is found in strictly anaerobic bacteria and archaea (Proteobacteria, Planctomycetes, Spirochaetes, and Euryarchaeota), some of which are methane-forming. A bifunctional enzyme, carbon monoxide dehydrogenase/acetyl-CoA synthase, catalyzes the reactions from CO2 to CO and from CO2 to a methyl group, and then to generate acetyl-CoA. (iii) The 3-hydroxypropionate bicycle is found in some green non-sulphur bacteria of the family Chloroflexaceae. In one complete turn of this bicycle, three molecules of bicarbonate are converted into one molecule of pyruvate. In addition, this bicycle provides the secondary benefit of useful intermediates for biosynthesis: acetyl-CoA, glyoxylate, and succinyl-CoA. (iv) The hydroxypropionate-hydroxybutyrate cycle is found in aerobic Crenarchaeota, Acidianus, Metallosphaera, and Sulfolobales. Some of the intermediates and the carboxylation reactions are the same as in the 3-hydroxypropionate bicycle. One complete turn of this cycle generates two molecules of acetyl-CoA, one of which is reutilized in the the cycle and the other is removed for cell material biosynthesis. (v) The dicarboxylate-hydroxybutyrate cycle was named after its intermediates: succinate (a kind of dicarboxylate) and hydroxybutyrate. This cycle has been found only in Ignicoccus hospitals, a strictly anaerobic hyperthermophilic archaea. Recent genome study suggests that this cycle may exist in Desulfurococcales (to which Ignicoccus belongs) and Thermoproteales (a taxon close to the origin of archaea). The first half of the cycle, from acetyl-CoA to succinate-CoA, corresponds to the reductive citric acid cycle and the latter half of the cycle, from succinate-CoA to two molecules of acetyl-CoA, corresponds to the hydroxypropionate-hydroxybutyrate cycle.

## Reactions
  Acetyl-CoA => Malonyl-CoA. ATP + Acetyl-CoA + HCO3- <=> ADP + Orthophosphate + Malonyl-CoA (R00742, EC 6.4.1.2). Catalysed by acetyl-CoA carboxylase, biotin carboxylase subunit: accC (TC_0400); acetyl-CoA carboxylase carboxyl transferase subunit alpha: accA (TC_0536); acetyl-CoA carboxylase carboxyl transferase subunit beta: accD (TC_0566); acetyl-CoA carboxylase biotin carboxyl carrier protein: accB (TC_0399).
  Succinate <=> Fumarate. Quinone + Succinate <=> Hydroquinone + Fumarate (R02164, EC 1.3.5.1). Catalysed by succinate dehydrogenase flavoprotein subunit: sdhA (TC_0881); succinate dehydrogenase iron-sulfur subunit: sdhB (TC_0880); succinate dehydrogenase cytochrome b subunit: TC_0882.
  Fumarate <=> (S)-Malate. (S)-Malate <=> Fumarate + H2O (R01082, EC 4.2.1.2). Catalysed by fumarate hydratase, class II: fumC (TC_0244).
  Oxaloacetate => (S)-Malate. (S)-Malate + NAD+ <=> Oxaloacetate + NADH + H+ (R00342, EC 1.1.1.37). Catalysed by malate dehydrogenase: mdh (TC_0655).
  Succinate => Succinyl-CoA. ATP + Succinate + CoA <=> ADP + Orthophosphate + Succinyl-CoA (R00405, EC 6.2.1.5). Catalysed by succinyl-CoA synthetase alpha subunit: sucD (TC_0209); succinyl-CoA synthetase beta subunit: sucC (TC_0208).
  10-Formyltetrahydrofolate => 5,10-Methenyltetrahydrofolate. 5,10-Methenyltetrahydrofolate + H2O <=> 10-Formyltetrahydrofolate + H+ (R01655, EC 3.5.4.9). Catalysed by methylenetetrahydrofolate dehydrogenase (NADP+) / methenyltetrahydrofolate cyclohydrolase: folD (TC_0350).
  5,10-Methenyltetrahydrofolate => 5,10-Methylenetetrahydrofolate. 5,10-Methylenetetrahydrofolate + NADP+ <=> 5,10-Methenyltetrahydrofolate + NADPH (R01220, EC 1.5.1.5). Catalysed by methylenetetrahydrofolate dehydrogenase (NADP+) / methenyltetrahydrofolate cyclohydrolase: folD.
